Rapgef3
Organism: Rattus norvegicus (translated from human by orthology)
Identifier: A0A8I5Y034

Regulation collected from pathway and interaction resources:
Grk2 acts on Rapgef3 [PhosphoSite; PMID 26929333]
Signalling regulators without a cited paper, each activates Rapgef3: A6I3C7 [Cui2007, Wang]; Adcy1 [KEGG]; Gnai1 [KEGG, Wang]; Gnai2, Gnai3 [Wang]
A6HC66 induces transcription of Rapgef3 [ExTRI, NTNU.Curated; PMID 22474076]
Gata3 induces transcription of Rapgef3 [HTRI, HTRIdb, DoRothEA confidence D; PMID 19559773]